L-valine degradation I in Halopteris paniculata
Subsystem of phaeogem Halopteris paniculata, a genome-scale metabolic model of Halopteris paniculata. It holds 5 reactions and 42 genes.

1. 3-hydroxy-2-methylpropanoyl-CoA hydrolase
   (S)-3-hydroxy-isobutanoyl-CoA + H2O => (S)-3-hydroxy-isobutanoate + H+ + CoA  (cytosol)
   Genes: (H_paniculata_contig2627_7171_1) or (H_paniculata_contig1789_4295_1) or (H_paniculata_contig14651_2781_1 and H_paniculata_contig16410_3664_1) or (H_paniculata_contig419_10754_1) or (H_paniculata_contig8260_16281_1) or (H_paniculata_contig12734_1722_1 and H_paniculata_contig28594_7787_1) or (H_paniculata_contig7337_15305_1) or (H_paniculata_contig9199_17001_1) or (H_paniculata_contig2530_6885_1) or (H_paniculata_contig14651_2781_1) or (H_paniculata_contig11115_720_1) or (H_paniculata_contig28594_7787_1)

2. 3-HYDROXYISOBUTYRATE-DEHYDROGENASE-RXN
   (S)-3-hydroxy-isobutanoate + NAD+ => H+ + NADH + (S)-methylmalonate-semialdehyde  (cytosol)
   Genes: (H_paniculata_contig22797_6077_1) or (H_paniculata_contig11643_1059_1) or (H_paniculata_contig8904_16789_1) or (H_paniculata_contig3180_8569_1) or (H_paniculata_contig9265_17055_1)

3. RXN-11213
   H2O + (S)-methylmalonate-semialdehyde + CoA + NAD+ => hydrogencarbonate + NADH + H+ + propanoyl-CoA  (cytosol)
   Genes: (H_paniculata_contig1195_1240_1) or (H_paniculata_contig2999_8137_1) or (H_paniculata_contig309_8362_1 and H_paniculata_contig7041_15001_1 and H_paniculata_contig309_8361_1) or (H_paniculata_contig28878_7872_1 and H_paniculata_contig17973_4329_1 and H_paniculata_contig13855_2363_1 and H_paniculata_contig32434_8728_1 and H_paniculata_contig40631_10499_1) or (H_paniculata_contig7041_15001_1 and H_paniculata_contig309_8361_1) or (H_paniculata_contig44925_11308_1 and H_paniculata_contig18825_4688_1 and H_paniculata_contig38362_10048_1 and H_paniculata_contig1230_1459_1 and H_paniculata_contig53823_12812_1 and H_paniculata_contig15061_3006_1 and H_paniculata_contig6013_13690_1 and H_paniculata_contig46611_11617_1) or (H_paniculata_contig309_8361_1) or (H_paniculata_contig7041_15001_1) or (H_paniculata_contig7936_15965_1) or (H_paniculata_contig654_14394_1)

4. L-Valine:2-oxoglutarate aminotransferase
   L-valine + 2-oxoglutarate <=> L-glutamate + 3-methyl-2-oxobutanoate  (cytosol)
   Genes: (H_paniculata_contig11753_1121_1) or (H_paniculata_contig181_4376_1) or (H_paniculata_contig6625_14500_1) or (H_paniculata_contig2395_6480_1)

5. isobutyryl-CoA dehydrogenase
   isobutanoyl-CoA + an oxidized electron-transfer flavoprotein + H+ => methylacrylyl-CoA + a reduced electron-transfer flavoprotein  (cytosol)
   Genes: H_paniculata_contig7722_15745_1

Genes: H_paniculata_contig22797_6077_1, H_paniculata_contig11643_1059_1, H_paniculata_contig8904_16789_1, H_paniculata_contig3180_8569_1, H_paniculata_contig9265_17055_1, H_paniculata_contig2627_7171_1, H_paniculata_contig1789_4295_1, H_paniculata_contig14651_2781_1, H_paniculata_contig16410_3664_1, H_paniculata_contig419_10754_1, H_paniculata_contig8260_16281_1, H_paniculata_contig12734_1722_1, H_paniculata_contig28594_7787_1, H_paniculata_contig7337_15305_1, H_paniculata_contig9199_17001_1, H_paniculata_contig2530_6885_1, H_paniculata_contig11115_720_1, H_paniculata_contig11753_1121_1, H_paniculata_contig181_4376_1, H_paniculata_contig6625_14500_1, H_paniculata_contig2395_6480_1, H_paniculata_contig7722_15745_1, H_paniculata_contig1195_1240_1, H_paniculata_contig2999_8137_1, H_paniculata_contig309_8362_1, H_paniculata_contig7041_15001_1, H_paniculata_contig309_8361_1, H_paniculata_contig28878_7872_1, H_paniculata_contig17973_4329_1, H_paniculata_contig13855_2363_1, H_paniculata_contig32434_8728_1, H_paniculata_contig40631_10499_1, H_paniculata_contig44925_11308_1, H_paniculata_contig18825_4688_1, H_paniculata_contig38362_10048_1, H_paniculata_contig1230_1459_1, H_paniculata_contig53823_12812_1, H_paniculata_contig15061_3006_1, H_paniculata_contig6013_13690_1, H_paniculata_contig46611_11617_1, H_paniculata_contig7936_15965_1, H_paniculata_contig654_14394_1